Cell cycle - Caulobacter - Sphingomonas xanthus
KEGG pathway sxa04112
Organism: Sphingomonas xanthus (Prokaryotes > Bacteria > Alphaproteobacteria > Sphingomonas)
The steps and any description are KEGG's general ones. This genome's genes are matched to them by orthology.
Class: Cellular Processes > Cell growth and death

Cell cycle progression of Caulobacter crescentus is implemented by an elaborate transcriptional regulatory network. During the life cycle, Caulobacter divides asymmetrically producing two distinct cell types with specialized development programs. The sessile stalked cell immediately initiates a new round of division cycle, whereas the motile swarmer cell remains in the G1 phase for a defined interval before differentiating into the stalked cell and entering into the S phase. The division process is centered around three master regulator proteins, DnaA, GcrA, and CtrA. DnaA and GcrA together drive the synthesis of proteins needed to complete DNA replication. CtrA controls the transcription of a diverse group of genes, which are required for essential morphological, metabolic, and cell cycle events.

## Interactions and regulation (reference wiring, genes placed by orthology)
* dnaA induces expression of FMM02_08540 [dnaB].
* FMM02_01020 [lon] inhibits FMM02_10830 [ccrM].
* The complex of clpP + clpX inhibits FMM02_03505 [ctrA]/FMM02_03955 [ctrA].
* The complex of clpP + clpX inhibits FMM02_01930 [cpdR].
* FMM02_03505 [ctrA]/FMM02_03955 [ctrA] induces expression of FMM02_06385 [divK], FMM02_03750 [ftsQ], ftsZ, ftsA, FMM02_03775 [ftsW], murG, FMM02_10830 [ccrM] and FMM02_05560 [flp] group (FMM02_05560 [flp], FMM02_05565 [flp], FMM02_09050 [flp], FMM02_09285 [flp]).
* FMM02_06385 [divK] inhibits FMM02_10130 [cckA].
* FMM02_10130 [cckA] activates FMM02_01685 [chpT] by phosphorylation.
* FMM02_01685 [chpT] activates FMM02_03505 [ctrA]/FMM02_03955 [ctrA] by phosphorylation.
* FMM02_01685 [chpT] inhibits FMM02_01930 [cpdR] by phosphorylation.

## Genes
* FMM02_01020: endopeptidase La [K01338; EC 3.4.21.53]
* clpP (FMM02_01035): ATP-dependent Clp endopeptidase proteolytic subunit ClpP [K01358; EC 3.4.21.92]
* dnaA (FMM02_01785): chromosomal replication initiator protein DnaA [K02313]
* FMM02_08540: replicative DNA helicase [K02314; EC 5.6.2.3]
* murG (FMM02_03770): undecaprenyldiphospho-muramoylpentapeptide beta-N-acetylglucosaminyltransferase [K02563; EC 2.4.1.227]
* FMM02_05560: Flp family type IVb pilin [K02651]
* FMM02_05565: Flp family type IVb pilin [K02651]
* FMM02_09050: Flp family type IVb pilin [K02651]
* FMM02_09285: Flp family type IVb pilin [K02651]
* ftsZ (FMM02_03740): cell division protein FtsZ [K03531]
* clpX (FMM02_01030): ATP-dependent Clp protease ATP-binding subunit ClpX [K03544]
* FMM02_03775: cell division protein FtsW [K03588; EC 2.4.99.28]
* FMM02_03750: FtsQ-type POTRA domain-containing protein [K03589]
* ftsA (FMM02_03745): cell division protein FtsA [K03590]
* FMM02_06385: response regulator [K11443]
* rseP (FMM02_00775): RIP metalloprotease RseP [K11749; EC 3.4.24.-]
* FMM02_10830: site-specific DNA-methyltransferase [K13581; EC 2.1.1.72]
* FMM02_03505: response regulator transcription factor [K13584]
* FMM02_03955: winged helix-turn-helix transcriptional regulator [K13584]
* FMM02_10130: response regulator [K13587; EC 2.7.13.3]
* FMM02_01685: histidine phosphotransferase [K13588]
* FMM02_01930: response regulator [K13589]
